Organism: Zea mays
Source: MapMan bin assignment (PLAZA 5.0)

Genes assigned to this bin (3):
- LOC100191154 (uncharacterized LOC100191154)
- LOC100283940 (proteasome subunit alpha type 6)
- LOC542021 (maize 20S proteasome alpha subunit)

MapMan bin: Protein homeostasis > ubiquitin-proteasome system > 26S proteasome > 20S core particle > alpha-type components > component alpha type-1
Identifier: 19.2.5.1.1.1
Parent bin: Protein homeostasis > ubiquitin-proteasome system > 26S proteasome > 20S core particle > alpha-type components
